Pathway: Mismatch repair - Thermaerobacter marianensis
KEGG pathway tmr03430
Organism: Thermaerobacter marianensis (Prokaryotes > Bacteria > Clostridia > Thermaerobacter)
Derived from the reference map by orthology, which does not show that the pathway is active here.
Class: Genetic Information Processing > Replication and repair

[Genes]
  Tmar_1074: DNA mismatch repair protein MutS [K03555]
  Tmar_0840: MutS2 family protein [K07456]
  Tmar_1075: DNA mismatch repair protein MutL [K03572]
  Tmar_0285: ATP-dependent DNA helicase PcrA [K03657; EC 5.6.2.4]
  Tmar_1171: Exodeoxyribonuclease VII large subunit [K03601; EC 3.1.11.6]
  Tmar_1170: exodeoxyribonuclease VII, small subunit [K03602; EC 3.1.11.6]
  Tmar_1244: single-stranded-DNA-specific exonuclease RecJ [K07462; EC 3.1.-.-]
  Tmar_2354: single-strand binding protein [K03111]
  Tmar_0370: DNA polymerase III catalytic subunit, DnaE type [K02337; EC 2.7.7.7]
  Tmar_0002: DNA polymerase III, beta subunit [K02338; EC 2.7.7.7]
  Tmar_0072: DNA polymerase III, subunits gamma and tau [K02343; EC 2.7.7.7]
  Tmar_2194: DNA polymerase III, delta subunit [K02340; EC 2.7.7.7]
  Tmar_0080: hypothetical protein [K02341; EC 2.7.7.7]
  Tmar_0286: DNA ligase, NAD-dependent [K01972; EC 6.5.1.2]
